One subsystem of Path2Models BMID000000140718, a genome-scale metabolic model of Acidovorax citrulli (strain AAC00-1): 4 reactions and 9 genes.
The model assigns no subsystems; reactions are grouped by the KEGG pathway of their KEGG reaction, so a group may be only a fragment of its pathway. Arrows are two-way because the pipeline did not curate directions.

1. (3S)-3-hydroxyacyl-CoA hydro-lyase, EC 4.2.1.17
   H2O + 2,3-didehydroadipoyl-CoA ⇌ 3-hydroxyadipyl-CoA  (intracellular)
   Genes: Aave_0882 or Aave_3378

2. (S)-3-hydroxyacyl-CoA:NAD+ oxidoreductase, EC 1.1.1.157, 1.1.1.35
   H(+) + NADH(2-) + 3-oxoadipyl-CoA(5-) ⇌ 3-hydroxyadipyl-CoA + NAD(+)  (intracellular)
   Genes: Aave_3073 or Aave_4261 or MetaCyc_GI5W_4361_MONOMER or MetaCyc_GI5W_2913_MONOMER or MetaCyc_GI5W_4134_MONOMER

3. 6-oxohexanoate:NADP oxidoreductase, EC 1.2.1.4, 1.2.1.63
   H2O + NADP(+) + 6-oxohexanoate ⇌ 2 H(+) + adipate(2-) + NADPH  (intracellular)
   Genes: Aave_0115

4. epsilon-Caprolactone lactonohydrolase, EC 3.1.1.-, 3.1.1.17
   H2O + hexano-6-lactone ⇌ H(+) + 6-hydroxyhexanoate  (intracellular)
   Genes: Aave_2596

Genes: Aave_0882, Aave_3378, Aave_3073, Aave_4261, MetaCyc_GI5W_4361_MONOMER, MetaCyc_GI5W_2913_MONOMER, MetaCyc_GI5W_4134_MONOMER, Aave_0115, Aave_2596

Subsystem: Caprolactam degradation